# Integrin signaling - Malus domestica (apple)
KEGG pathway mdm04518
Organism: Malus domestica (apple) (Eukaryotes > Plants > Eudicots > Rose family)
Genes are placed on KEGG's reference pathway by orthology. The organism may not use every step.

## Interactions and regulation (reference wiring, genes placed by orthology)
  Key: -> activation, -| inhibition, => induced expression, =| repressed expression, --- binding, -+- dissociation, ..> indirect effect, -/- lost interaction, ... state change.
  103405799 [ILK] -| 103402434 [GSK3B]/103430103 [GSK3B] (phosphorylation)

## Genes
  103402434: shaggy-related protein kinase kappa [K03083; EC 2.7.11.26]
  103430103: shaggy-related protein kinase kappa [K03083; EC 2.7.11.26]
  103401061: rac-like GTP-binding protein ARAC1 [K04392]
  103410421: rac-like GTP-binding protein ARAC5 [K04392]
  103421031: rac-like GTP-binding protein 5 [K04392]
  103426885: rac-like GTP-binding protein RAC2 isoform X1 [K04392]
  103449213: rac-like GTP-binding protein ARAC7 [K04392]
  103450367: rac-like GTP-binding protein ARAC5 [K04392]
  103455244: rac-like GTP-binding protein ARAC8 [K04392]
  114819183: rac-like GTP-binding protein ARAC7 [K04392]
  114821314: rac-like GTP-binding protein RAC2 isoform X1 [K04392]
  114825398: rac-like GTP-binding protein 3 [K04392]
  114827581: rac-like GTP-binding protein ARAC3 [K04392]
  103405799: serine\/threonine-protein kinase 12-like isoform X2 [K06272; EC 2.7.11.1]
  103420071: serine\/threonine-protein kinase TOR isoform X1 [K07203; EC 2.7.11.1]
  114823063: serine\/threonine-protein kinase TOR-like [K07203; EC 2.7.11.1]
  114827608: serine/threonine-protein kinase TOR-like isoform X1 [K07203; EC 2.7.11.1]
